GMP biosynthesis in Liquorilactobacillus vini DSM 20605

Class: Purine metabolism. Proteins placed by automatic annotation (unreviewed entries).

Sub-pathway: GMP from XMP (L-Gln route)
Step 1 of 1: GMP synthase (glutamine-hydrolyzing) (EC 6.3.5.2). Genes: guaA (FD21_GL001332, A0A0R2CFT9)
  XMP + L-glutamine + ATP + H2O = GMP + L-glutamate + AMP + diphosphate + 2 H(+) [RHEA:11680]
